Pathway: Riboflavin metabolism - Nocardia sputorum
KEGG pathway nspu00740
Organism: Nocardia sputorum (Prokaryotes > Bacteria > Actinomycetota > Nocardia)
The steps and any description are KEGG's general ones. This genome's genes are matched to them by orthology.
Class: Metabolism > Metabolism of cofactors and vitamins

Riboflavin biosynthesis, plants and bacteria, GTP => riboflavin/FMN/FAD (module M00125, partly present):
1) GTP => 2,5-Diamino-6-(5-phospho-D-ribosylamino)pyrimidin-4(3H)-one. GTP + 4 H2O <=> Formate + 2,5-Diamino-6-(5-phospho-D-ribosylamino)pyrimidin-4(3H)-one + 2 Orthophosphate (R00425, EC 3.5.4.25). Catalysed by GTP cyclohydrolase II: IFM12276_32460; 3,4-dihydroxy 2-butanone 4-phosphate synthase / GTP cyclohydrolase II: ribBA (IFM12276_20410), ribA (IFM12276_28640).
2) 2,5-Diamino-6-(5-phospho-D-ribosylamino)pyrimidin-4(3H)-one => 5-Amino-6-(5'-phosphoribosylamino)uracil. Reaction R03459. No gene is listed for this step.
3) 5-Amino-6-(5'-phosphoribosylamino)uracil => 5-Amino-6-(5'-phospho-D-ribitylamino)uracil. Reaction R03458. No gene is listed for this step.
4) 5-Amino-6-(5'-phospho-D-ribitylamino)uracil => 5-Amino-6-(1-D-ribitylamino)uracil. Reaction R07280. No gene is listed for this step.
5) New starting compound: D-Ribulose 5-phosphate => L-3,4-Dihydroxybutan-2-one 4-phosphate. D-Ribulose 5-phosphate <=> L-3,4-Dihydroxybutan-2-one 4-phosphate + Formate (R07281, EC 4.1.99.12). Catalysed by 3,4-dihydroxy 2-butanone 4-phosphate synthase / GTP cyclohydrolase II: ribBA, ribA.
6) 5-Amino-6-(1-D-ribitylamino)uracil + L-3,4-Dihydroxybutan-2-one 4-phosphate => 6,7-Dimethyl-8-(D-ribityl)lumazine. 5-Amino-6-(1-D-ribitylamino)uracil + L-3,4-Dihydroxybutan-2-one 4-phosphate <=> 6,7-Dimethyl-8-(D-ribityl)lumazine + 2 H2O + Orthophosphate (R04457, EC 2.5.1.78). Catalysed by 6,7-dimethyl-8-ribityllumazine synthase: ribH_1 (IFM12276_20420), ribH_2 (IFM12276_45710).
7) 6,7-Dimethyl-8-(D-ribityl)lumazine => Riboflavin. 2 6,7-Dimethyl-8-(D-ribityl)lumazine <=> Riboflavin + 5-Amino-6-(1-D-ribitylamino)uracil (R00066, EC 2.5.1.9). Catalysed by riboflavin synthase: IFM12276_20400.
8) Riboflavin => FMN. ATP + Riboflavin <=> ADP + FMN (R00549, EC 2.7.1.26). Catalysed by riboflavin kinase / FMN adenylyltransferase: ribF (IFM12276_16470).
9) FMN => FAD. ATP + FMN <=> Diphosphate + FAD (R00161, EC 2.7.7.2). Catalysed by riboflavin kinase / FMN adenylyltransferase: ribF.

Further reactions:
  FMN => Riboflavin. FMN + H2O <=> Riboflavin + Orthophosphate (R00548, EC 3.1.3.2). Catalysed by tartrate-resistant acid phosphatase type 5: IFM12276_11620.
  Reduced FMN => Dimethylbenzimidazole. Reduced FMN + Oxygen <=> Dimethylbenzimidazole + D-Erythrose 4-phosphate + H2O (R09083, EC 1.13.11.79). Catalysed by 5,6-dimethylbenzimidazole synthase: IFM12276_09560.
  FMN => Reduced FMN. Reduced FMN + NADP+ <=> FMN + NADPH + H+ (R05706, EC 1.5.1.38). Catalysed by FMN reductase: IFM12276_50660, IFM12276_60790.
